Organism: Oryza rufipogon
Source: OrufipogonCyc enzyme list, placed on PMN pathways by enzyme name (computationally predicted pathway/genome database)

Reaction steps:
1. H+ + trans-cinnamate + dioxygen + NADPH => H2O + NADP+ + 2-coumarate (EC 1.14.13.14)
   no enzyme is linked to this step in the database
2. UDP-α-D-glucose + 2-coumarate => H+ + trans-β-D-glucosyl-2-hydroxycinnamate + UDP (EC 2.4.1.114)
   enzyme: o-coumarate glucosyltransferase, encoded by ORUFI01G24320, ORUFI01G26920, ORUFI01G26950
3. trans-β-D-glucosyl-2-hydroxycinnamate => cis-β-D-glucosyl-2-hydroxycinnamate (EC 5.2.1)
   no enzyme is linked to this step in the database
4. cis-β-D-glucosyl-2-hydroxycinnamate + H2O => coumarinate + D-glucopyranose (EC 3.2.1.21)
   no enzyme is linked to this step in the database
5. H+ + coumarinate => coumarin + H2O (spontaneous)

Genes (3): ORUFI01G24320, ORUFI01G26920, ORUFI01G26950

Pathway name: coumarin biosynthesis (via 2-coumarate)

Identifier: PWY-5176
Pathway class: Coumarins Biosynthesis
Linked pathways: trans-cinnamate -> phenylpropanoid biosynthesis, initial reactions
Evidence in the reference record: experimental
References: PMID 15579073, 16472213, 15579072, 4153528, 13917373, 16661155, 14458750, 13753452, 5921806, 16656000, 5836500, 16662108, 13673026

Summary (from the reference record of this pathway):
ARACYC The presence of this pathway in Arabidopsis has been inferred based on the observation of o- and p-coumarate in Arabidopsis metabolite profilies (Sumner, personal communication). METACYC General background: A widespread group of phenolics in plants termed coumarins constitute lactones of phenylpropanoids with a 2H-benzopyran-2-one nucleus. At least 1000 natural occurring coumarins, among them about 300 simple coumarins have been found in many families of higher plants with an especially high number of structural variations encountered in the Apiaceae. The biosynthesis of the simplest member described in this pathway, i.e. coumarin represents both the specific compound and serves as an eponym of the entire compound class. Coumarin belongs to the most common coumarins in plants. The numerous pharmacological and physiological effects of coumarin and its more complex derivatives such as the furanocoumarins and prenylated coumarins have drawn significant interest of researchers across different scientific areas. Coumarins are known to exhibit anti-inflammatory as well as antioxidant activities and often serve as model compounds for synthetic drugs [PMID 15579073] [PMID 16472213]. Moreover, extensive research into their pharmacological and therapeutic properties for many years has resulted in the acknowledgment of their therapeutic role in the treatment of cancer [PMID 15579072]. About the pathway: In contrast to most of the coumarins, which are biosynthesized through 4-coumaric acid and umbelliferone, the formation of coumarin occurs via 2-coumaric acid [PMID 4153528]. In general phenylalanine and trans-cinnamic acid are considered the precursor for the coumarin biosynthesis but Stoker [PMID 13917373] also reported the formation of coumarin from cis-cinnamic acid. Although free coumarin is found in small amounts in plants their β-glucoside(s) is the predominant accumulating compound. The corresponding glucosyltransferase has been partially purified from and characterized in Melilotus alba [PMID 16661155]. Interestingly, the formed trans-2-coumarate β-D-glucoside was not accepted as substrate for the subsequent β-glucosidase reaction. The enzyme only catalyzed the cis-isomer, i.e. coumarinic acid β-D-glucoside (also referred to as bound coumarin - [PMID 14458750]) forming coumarinate [PMID 13753452]. The way the isomerization occurs is not entirely resolved. While there is strong evidence that the trans-cis isomerization occurs spontaneously by means of UV-light [PMID 5921806] [PMID 16656000] the existence of a light-induced isomerase enzyme system has not been ruled out. Stoker [PMID 5836500] presented evidence for the involvement of an isomerase system in this process and found that plants kept in daylight or in the dark did not significantly differ with regard to the amount of coumarin. The last step of the pathway is the spontaneous lactonization of coumarinate forming coumarin. The typical 'hay' smell of coumarin is only found when plants are wounded. It has been established that the glucosylated coumarins accumulate in the vacuole while the β-glucosidase is located to the extraplasmatic space [PMID 16662108]. Hence, the physical contact of the enzyme and its substrate (coumarin glucosides) only occurs after the breakup of the cell and its organelles. Coumarin itself is not a dead end product but is rather readily further metabolized [PMID 13673026].
